# Valine, leucine and isoleucine biosynthesis - Duffyella gerundensis
KEGG pathway ege00290
Organism: Duffyella gerundensis (Prokaryotes > Bacteria > Enterobacteria > Duffyella)
Projected from a reference pathway through KEGG orthologs, so not all of it need apply to this organism.
Class: Metabolism > Amino acid metabolism

## Valine/isoleucine biosynthesis, pyruvate => valine / 2-oxobutanoate => isoleucine (module M00019, complete in this genome)
1. Pyruvate => (S)-2-Acetolactate. (S)-2-Acetolactate + CO2 <=> 2 Pyruvate (R00226, EC 2.2.1.6). Catalysed by acetolactate synthase I/II/III large subunit: ilvG (EM595_0139), ilvI (EM595_0712), budB (EM595_p0081); acetolactate synthase I/III small subunit: ilvH (EM595_0713); acetolactate synthase II small subunit: ilvM (EM595_0140).
2. (S)-2-Acetolactate <=> 3-Hydroxy-3-methyl-2-oxobutanoic acid (R05071, EC 1.1.1.86). Catalysed by ketol-acid reductoisomerase: ilvC (EM595_0145).
3. 3-Hydroxy-3-methyl-2-oxobutanoic acid <=> (R)-2,3-Dihydroxy-3-methylbutanoate. (R)-2,3-Dihydroxy-3-methylbutanoate + NADP+ <=> 3-Hydroxy-3-methyl-2-oxobutanoic acid + NADPH + H+ (R04440, EC 1.1.1.86). Catalysed by ketol-acid reductoisomerase: ilvC.
* Alternative to steps 2-3: (S)-2-Acetolactate => (R)-2,3-Dihydroxy-3-methylbutanoate. (R)-2,3-Dihydroxy-3-methylbutanoate + NADP+ <=> (S)-2-Acetolactate + NADPH + H+ (R04439, EC 1.1.1.86). Catalysed by ketol-acid reductoisomerase: ilvC.
4. (R)-2,3-Dihydroxy-3-methylbutanoate => 3-Methyl-2-oxobutanoic acid. (R)-2,3-Dihydroxy-3-methylbutanoate <=> 3-Methyl-2-oxobutanoic acid + H2O (R04441, EC 4.2.1.9). Catalysed by dihydroxy-acid dehydratase: ilvD (EM595_0142).
5. 3-Methyl-2-oxobutanoic acid => L-Valine. L-Valine + 2-Oxoglutarate <=> 3-Methyl-2-oxobutanoic acid + L-Glutamate (R01214, EC 2.6.1.42). Catalysed by branched-chain amino acid aminotransferase: ilvE (EM595_0141).
6. New starting compound: 2-Oxobutanoate => (S)-2-Aceto-2-hydroxybutanoate. Pyruvate + 2-Oxobutanoate <=> (S)-2-Aceto-2-hydroxybutanoate + CO2 (R08648, EC 2.2.1.6). Catalysed by acetolactate synthase I/II/III large subunit: ilvG, ilvI, budB; acetolactate synthase I/III small subunit: ilvH; acetolactate synthase II small subunit: ilvM.
7. (S)-2-Aceto-2-hydroxybutanoate <=> (R)-3-Hydroxy-3-methyl-2-oxopentanoate (R05069, EC 1.1.1.86). Catalysed by ketol-acid reductoisomerase: ilvC.
8. (R)-3-Hydroxy-3-methyl-2-oxopentanoate <=> (R)-2,3-Dihydroxy-3-methylpentanoate. (R)-2,3-Dihydroxy-3-methylpentanoate + NADP+ <=> (R)-3-Hydroxy-3-methyl-2-oxopentanoate + NADPH + H+ (R05068, EC 1.1.1.86). Catalysed by ketol-acid reductoisomerase: ilvC.
9. (R)-2,3-Dihydroxy-3-methylpentanoate => (S)-3-Methyl-2-oxopentanoic acid. (R)-2,3-Dihydroxy-3-methylpentanoate <=> (S)-3-Methyl-2-oxopentanoic acid + H2O (R05070, EC 4.2.1.9). Catalysed by dihydroxy-acid dehydratase: ilvD.
10. (S)-3-Methyl-2-oxopentanoic acid => L-Isoleucine. L-Isoleucine + 2-Oxoglutarate <=> (S)-3-Methyl-2-oxopentanoic acid + L-Glutamate (R02199, EC 2.6.1.42). Catalysed by branched-chain amino acid aminotransferase: ilvE.

## Leucine biosynthesis, 2-oxoisovalerate => 2-oxoisocaproate (module M00432, complete in this genome)
1. 3-Methyl-2-oxobutanoic acid + Acetyl-CoA => alpha-Isopropylmalate. alpha-Isopropylmalate + CoA <=> Acetyl-CoA + 3-Methyl-2-oxobutanoic acid + H2O (R01213, EC 2.3.3.13). Catalysed by 2-isopropylmalate synthase: leuA (EM595_0711), leuA (EM595_p0275).
2. alpha-Isopropylmalate <=> (2R,3S)-3-Isopropylmalate. alpha-Isopropylmalate <=> 2-Isopropylmaleate + H2O (R03968, EC 4.2.1.33). Catalysed by 3-isopropylmalate/(R)-2-methylmalate dehydratase large subunit: leuC (EM595_0709); 3-isopropylmalate/(R)-2-methylmalate dehydratase small subunit: leuD (EM595_0708). Then: (2R,3S)-3-Isopropylmalate <=> 2-Isopropylmaleate + H2O (R04001, EC 4.2.1.33). Catalysed by 3-isopropylmalate/(R)-2-methylmalate dehydratase large subunit: leuC; 3-isopropylmalate/(R)-2-methylmalate dehydratase small subunit: leuD.
3. (2R,3S)-3-Isopropylmalate => 4-Methyl-2-oxopentanoate. (2R,3S)-3-Isopropylmalate + NAD+ <=> (2S)-2-Isopropyl-3-oxosuccinate + NADH + H+ (R04426, EC 1.1.1.85). Catalysed by 3-isopropylmalate dehydrogenase: leuB (EM595_0710). Then: 4-Methyl-2-oxopentanoate + CO2 <=> (2S)-2-Isopropyl-3-oxosuccinate (R01652). Non-enzymatic.

## Isoleucine biosynthesis, pyruvate => 2-oxobutanoate (module M00535, partly present)
1. Pyruvate => (R)-2-Methylmalate. Reaction R07399. No gene is listed for this step.
2. (R)-2-Methylmalate => 2-Methylmaleate. (R)-2-Methylmalate <=> 2-Methylmaleate + H2O (R03896, EC 4.2.1.35). Catalysed by 3-isopropylmalate/(R)-2-methylmalate dehydratase large subunit: leuC; 3-isopropylmalate/(R)-2-methylmalate dehydratase small subunit: leuD.
3. 2-Methylmaleate => D-erythro-3-Methylmalate. 2-Methylmaleate + H2O <=> D-erythro-3-Methylmalate (R03898, EC 4.2.1.35). Catalysed by 3-isopropylmalate/(R)-2-methylmalate dehydratase large subunit: leuC; 3-isopropylmalate/(R)-2-methylmalate dehydratase small subunit: leuD.
4. D-erythro-3-Methylmalate => 2-Oxobutanoate. 2-Oxobutanoate + CO2 + NADH + H+ <=> D-erythro-3-Methylmalate + NAD+ (R00994, EC 1.1.1.85). Catalysed by 3-isopropylmalate dehydrogenase: leuB.

## Further reactions
* L-Threonine => 2-Oxobutanoate. L-Threonine <=> 2-Oxobutanoate + Ammonia (R00996, EC 4.3.1.19). Catalysed by threonine dehydratase: ilvA (EM595_0143), EM595_p0270.
* 3-Methyl-2-oxobutanoic acid <=> L-Valine. L-Valine + Pyruvate <=> 3-Methyl-2-oxobutanoic acid + L-Alanine (R01215, EC 2.6.1.66). Catalysed by valine--pyruvate aminotransferase: avtA (EM595_3428); alanine-synthesizing transaminase: alaA (EM595_2511).
* L-Leucine <=> 4-Methyl-2-oxopentanoate. L-Leucine + 2-Oxoglutarate <=> 4-Methyl-2-oxopentanoate + L-Glutamate (R01090, EC 2.6.1.42). Catalysed by branched-chain amino acid aminotransferase: ilvE.

## Compounds on the reference map, across all species
Pyruvate; Acetyl-CoA; 2-Oxobutanoate; L-Leucine; 3-Methyl-2-oxobutanoic acid; L-Valine; L-Threonine; 4-Methyl-2-oxopentanoate; L-Isoleucine; (S)-3-Methyl-2-oxopentanoic acid; 2-Methylmaleate; alpha-Isopropylmalate; (R)-2-Methylmalate; 2-Isopropylmaleate; 3-Hydroxy-3-methyl-2-oxobutanoic acid; (2S)-2-Isopropyl-3-oxosuccinate; (R)-2,3-Dihydroxy-3-methylbutanoate; (2R,3S)-3-Isopropylmalate; (S)-2-Aceto-2-hydroxybutanoate; (R)-2,3-Dihydroxy-3-methylpentanoate; (S)-2-Acetolactate; D-erythro-3-Methylmalate; (R)-3-Hydroxy-3-methyl-2-oxopentanoate

## Modules complete in this genome
* Valine/isoleucine biosynthesis, pyruvate => valine / 2-oxobutanoate => isoleucine (M00019)
* Isoleucine biosynthesis, threonine => 2-oxobutanoate => isoleucine (M00570)
* Leucine biosynthesis, 2-oxoisovalerate => 2-oxoisocaproate (M00432)

## Related pathways
* Glycine, serine and threonine metabolism; Valine, leucine and isoleucine degradation; Pyruvate metabolism
